Organism: Ostreococcus lucimarinus

Inferred computationally, by protein orthology, from the curated rice pathway; names of forms and residue numbers follow that pathway's proteins.

Steps in order:

Step 1: Conversion of F6P to M6P
Inputs: Fru(6)P
Outputs: Man6P
Takes place in: cytosol
Catalysed by: OSTLU_3605, mannose-6-phosphate isomerase activity (EC 5.3.1.8)
Where:
  Fru(6)P = beta-D-fructofuranose 6-phosphate(2-)
  Man6P = D-mannopyranose 6-phosphate(2-)
Follows, from another pathway: Conversion of G6P to F6P
Leads to: step 2

Step 2: Conversion of M6P to M1P
Inputs: Man6P
Outputs: alpha-D-mannose 1-phosphate
Takes place in: cytosol
Catalysed by: OSTLU_39943, phosphomannomutase activity (EC 5.4.2.8)

Genes (2): OSTLU_3605, OSTLU_39943

Name of the pathway: GDP-mannose metabolism
Plant Reactome R-OLU-1119628

Part of: Carbohydrate metabolism